Pathway: ATP-dependent chromatin remodeling - Scyliorhinus torazame (cloudy catshark)
KEGG pathway stoz03082
Organism: Scyliorhinus torazame (cloudy catshark) (Eukaryotes > Animals > other Vertebrates > Cartilaginous fishes)
Genes are placed on KEGG's reference pathway by orthology. The organism may not use every step.
Only part of this genome's gene assignments is listed here.
Class: Genetic Information Processing > Chromosome

[Genes]
* pole3 (140399073): DNA polymerase epsilon subunit 3 [K02326; EC 2.7.7.7]
* ruvbl1 (140388617): RuvB-like protein 1 [K04499; EC 5.6.2.4]
* uchl5 (140426560): ubiquitin carboxyl-terminal hydrolase L5 [K05610; EC 3.4.19.12]
* 140385910: actin, non-muscle 6.2-like [K05692]
* 140385911: actin, cytoplasmic A3a-like [K05692]
* 140410797: histone deacetylase 1/2 [K06067; EC 3.5.1.98]
* hdac1 (140411156): histone deacetylase 1/2 [K06067; EC 3.5.1.98]
* trrap (140394353): transformation/transcription domain-associated protein [K08874]
* yy1a (140402914): transcription factor YY [K09201]
* 140388167: histone H2A.V [K11251]
* 140424848: enhancer of polycomb-like protein [K11322]
* dmap1 (140426253): DNA methyltransferase 1-associated protein 1 [K11324]
* actl6a (140389810): actin-like protein 6A [K11340]
* smarca4a (140403284): SWI/SNF-related matrix-associated actin-dependent regulator of chromatin subfamily A member 2/4 [K11647; EC 5.6.2.-]
* 140429626: SWI/SNF-related matrix-associated actin-dependent regulator of chromatin subfamily A member 2/4 [K11647; EC 5.6.2.-]
* smarcc2 (140405518): SWI/SNF-related matrix-associated actin-dependent regulator of chromatin subfamily C [K11649]
* 140385963: SWI/SNF-related matrix-associated actin-dependent regulator of chromatin subfamily D [K11650]
* smarcd1 (140405412): SWI/SNF-related matrix-associated actin-dependent regulator of chromatin subfamily D [K11650]
* 140408354: SWI/SNF-related matrix-associated actin-dependent regulator of chromatin subfamily A member 5 [K11654; EC 5.6.2.-]
* actr6 (140388042): actin-related protein 6 [K11662]
* mcrs1 (140405454): microspherule protein 1 [K11674]
* smarca1 (140421158): SWI/SNF-related matrix-associated actin-dependent regulator of chromatin subfamily A member 1 [K11727; EC 5.6.2.-]
* dpf1 (140402317): zinc finger protein neuro-d4/cer-d4 [K22198]
